CDP-diacylglycerol biosynthesis in Fusarium sarcochroum

Class: Phospholipid metabolism. Proteins placed by automatic annotation (unreviewed entries).

Sub-pathway: CDP-diacylglycerol from sn-glycerol 3-phosphate
Step 3 of 3: phosphatidate cytidylyltransferase (EC 2.7.7.41). Genes: FSARC_1941 (A0A8H4U817)
  a 1,2-diacyl-sn-glycero-3-phosphate + CTP + H(+) = a CDP-1,2-diacyl-sn-glycerol + diphosphate [RHEA:16229]

Not placed at a step:
Other members. Genes: FSARC_5933 (A0A8H4X8Z6)
